Pathway: Peptidoglycan biosynthesis - Hydrogenovibrio crunogenus
KEGG pathway tcx00550
Organism: Hydrogenovibrio crunogenus (Prokaryotes > Bacteria > other Gammaproteobacteria > Hydrogenovibrio)
Derived from the reference map by orthology, which does not show that the pathway is active here.
Only part of this genome's gene assignments is listed here.
Class: Metabolism > Glycan biosynthesis and metabolism

[Reactions]
  UDP-N-acetyl-alpha-D-glucosamine => UDP-N-acetyl-3-(1-carboxyvinyl)-D-glucosamine. Phosphoenolpyruvate + UDP-N-acetyl-alpha-D-glucosamine <=> UDP-N-acetyl-3-(1-carboxyvinyl)-D-glucosamine + Orthophosphate (R00660, EC 2.5.1.7). Catalysed by UDP-N-acetylglucosamine 1-carboxyvinyltransferase: Tcr_0987.
  UDP-N-acetyl-3-(1-carboxyvinyl)-D-glucosamine => UDP-N-acetylmuramate. UDP-N-acetylmuramate + NAD+ <=> UDP-N-acetyl-3-(1-carboxyvinyl)-D-glucosamine + NADH + H+ (R03191, EC 1.3.1.98). Catalysed by UDP-N-acetylmuramate dehydrogenase: Tcr_1294.
  UDP-N-acetylmuramate => UDP-N-acetylmuramoyl-L-alanine. ATP + UDP-N-acetylmuramate + L-Alanine <=> ADP + Orthophosphate + UDP-N-acetylmuramoyl-L-alanine (R03193, EC 6.3.2.8). Catalysed by UDP-N-acetylmuramate--alanine ligase: Tcr_0584.
  UDP-N-acetylmuramoyl-L-alanine => UDP-N-acetylmuramoyl-L-alanyl-D-glutamate. ATP + UDP-N-acetylmuramoyl-L-alanine + D-Glutamate <=> ADP + Orthophosphate + UDP-N-acetylmuramoyl-L-alanyl-D-glutamate (R02783, EC 6.3.2.9). Catalysed by UDP-N-acetylmuramoylalanine--D-glutamate ligase: Tcr_0566.
  UDP-N-acetylmuramoyl-L-alanyl-gamma-D-glutamyl-L-lysine + D-Alanyl-D-alanine => UDPMurNAc(oyl-L-Ala-D-gamma-Glu-L-Lys-D-Ala-D-Ala). ATP + UDP-N-acetylmuramoyl-L-alanyl-gamma-D-glutamyl-L-lysine + D-Alanyl-D-alanine <=> ADP + Orthophosphate + UDPMurNAc(oyl-L-Ala-D-gamma-Glu-L-Lys-D-Ala-D-Ala) (R04573, EC 6.3.2.10). Catalysed by UDP-N-acetylmuramoyl-tripeptide--D-alanyl-D-alanine ligase: Tcr_0564.
  UDPMurNAc(oyl-L-Ala-D-gamma-Glu-L-Lys-D-Ala-D-Ala) + di-trans,poly-cis-Undecaprenyl phosphate => MurAc(oyl-L-Ala-D-gamma-Glu-L-Lys-D-Ala-D-Ala)-diphospho-undecaprenol. UDPMurNAc(oyl-L-Ala-D-gamma-Glu-L-Lys-D-Ala-D-Ala) + di-trans,poly-cis-Undecaprenyl phosphate <=> UMP + MurAc(oyl-L-Ala-D-gamma-Glu-L-Lys-D-Ala-D-Ala)-diphospho-undecaprenol (R05629, EC 2.7.8.13). Catalysed by phospho-N-acetylmuramoyl-pentapeptide-transferase: Tcr_0565.
  MurAc(oyl-L-Ala-D-gamma-Glu-L-Lys-D-Ala-D-Ala)-diphospho-undecaprenol => Undecaprenyl-diphospho-N-acetylmuramoyl-(N-acetylglucosamine)-L-alanyl-gamma-D-glutamyl-L-lysyl-D-alanyl-D-alanine. MurAc(oyl-L-Ala-D-gamma-Glu-L-Lys-D-Ala-D-Ala)-diphospho-undecaprenol + UDP-N-acetyl-alpha-D-glucosamine <=> Undecaprenyl-diphospho-N-acetylmuramoyl-(N-acetylglucosamine)-L-alanyl-gamma-D-glutamyl-L-lysyl-D-alanyl-D-alanine + UDP (R05662, EC 2.4.1.227). Catalysed by UDP-N-acetylglucosamine--N-acetylmuramyl-(pentapeptide) pyrophosphoryl-undecaprenol N-acetylglucosamine transferase: Tcr_0568.
  UDP-N-acetylmuramoyl-L-alanyl-D-glutamate => UDP-N-acetylmuramoyl-L-alanyl-gamma-D-glutamyl-meso-2,6-diaminopimelate. ATP + UDP-N-acetylmuramoyl-L-alanyl-D-glutamate + meso-2,6-Diaminoheptanedioate <=> ADP + Orthophosphate + UDP-N-acetylmuramoyl-L-alanyl-gamma-D-glutamyl-meso-2,6-diaminopimelate (R02788, EC 6.3.2.13). Catalysed by UDP-N-acetylmuramoyl-L-alanyl-D-glutamate--2,6-diaminopimelate ligase: Tcr_0563.
  UDP-N-acetylmuramoyl-L-alanyl-gamma-D-glutamyl-meso-2,6-diaminopimelate + D-Alanyl-D-alanine => UDP-N-acetylmuramoyl-L-alanyl-D-glutamyl-6-carboxy-L-lysyl-D-alanyl-D-alanine. ATP + UDP-N-acetylmuramoyl-L-alanyl-gamma-D-glutamyl-meso-2,6-diaminopimelate + D-Alanyl-D-alanine <=> ADP + Orthophosphate + UDP-N-acetylmuramoyl-L-alanyl-D-glutamyl-6-carboxy-L-lysyl-D-alanyl-D-alanine (R04617, EC 6.3.2.10). Catalysed by UDP-N-acetylmuramoyl-tripeptide--D-alanyl-D-alanine ligase: Tcr_0564.
  UDP-N-acetylmuramoyl-L-alanyl-D-glutamyl-6-carboxy-L-lysyl-D-alanyl-D-alanine + di-trans,poly-cis-Undecaprenyl phosphate => Undecaprenyl-diphospho-N-acetylmuramoyl-L-alanyl-D-glutamyl-meso-2,6-diaminopimeloyl-D-alanyl-D-alanine. UDP-N-acetylmuramoyl-L-alanyl-D-glutamyl-6-carboxy-L-lysyl-D-alanyl-D-alanine + di-trans,poly-cis-Undecaprenyl phosphate <=> UMP + Undecaprenyl-diphospho-N-acetylmuramoyl-L-alanyl-D-glutamyl-meso-2,6-diaminopimeloyl-D-alanyl-D-alanine (R05630, EC 2.7.8.13). Catalysed by phospho-N-acetylmuramoyl-pentapeptide-transferase: Tcr_0565.
  Undecaprenyl-diphospho-N-acetylmuramoyl-L-alanyl-D-glutamyl-meso-2,6-diaminopimeloyl-D-alanyl-D-alanine => Undecaprenyl-diphospho-N-acetylmuramoyl-(N-acetylglucosamine)-L-alanyl-D-glutamyl-meso-2,6-diaminopimeloyl-D-alanyl-D-alanine. Undecaprenyl-diphospho-N-acetylmuramoyl-L-alanyl-D-glutamyl-meso-2,6-diaminopimeloyl-D-alanyl-D-alanine + UDP-N-acetyl-alpha-D-glucosamine <=> Undecaprenyl-diphospho-N-acetylmuramoyl-(N-acetylglucosamine)-L-alanyl-D-glutamyl-meso-2,6-diaminopimeloyl-D-alanyl-D-alanine + UDP (R05032, EC 2.4.1.227). Catalysed by UDP-N-acetylglucosamine--N-acetylmuramyl-(pentapeptide) pyrophosphoryl-undecaprenol N-acetylglucosamine transferase: Tcr_0568.
  UDP-N-acetyl-3-(1-carboxyvinyl)-D-glucosamine => UDP-N-acetylmuramate. UDP-N-acetylmuramate + NADP+ <=> UDP-N-acetyl-3-(1-carboxyvinyl)-D-glucosamine + NADPH + H+ (R03192, EC 1.3.1.98). Catalysed by UDP-N-acetylmuramate dehydrogenase: Tcr_1294.
  D-Alanine <=> D-Alanyl-D-alanine. ATP + 2 D-Alanine <=> ADP + Orthophosphate + D-Alanyl-D-alanine (R01150, EC 6.3.2.4). Catalysed by D-alanine-D-alanine ligase: Tcr_0585.
  trans,trans-Farnesyl diphosphate => di-trans,poly-cis-Undecaprenyl diphosphate. trans,trans-Farnesyl diphosphate + 8 Isopentenyl diphosphate <=> di-trans,poly-cis-Undecaprenyl diphosphate + 8 Diphosphate (R06447, EC 2.5.1.31). Catalysed by undecaprenyl diphosphate synthase: Tcr_1281.
  di-trans,poly-cis-Undecaprenyl diphosphate => di-trans,poly-cis-Undecaprenyl phosphate. di-trans,poly-cis-Undecaprenyl diphosphate + H2O <=> di-trans,poly-cis-Undecaprenyl phosphate + Orthophosphate (R05627, EC 3.6.1.27). Catalysed by undecaprenyl-diphosphatase: Tcr_1816.

[Other genes on the map]
  Tcr_0562: peptidoglycan synthetase FtsI [K03587; EC 3.4.16.4]
  Tcr_0567: peptidoglycan glycosyltransferase [K03588; EC 2.4.99.28]
  Tcr_2056: Penicillin-binding protein 1A [K05366; EC 2.4.99.28, 3.4.16.4]
  Tcr_1633: peptidoglycan glycosyltransferase [K05515; EC 3.4.16.4]
  Tcr_1634: peptidoglycan glycosyltransferase [K05837; EC 2.4.99.28]
  Tcr_1635: penicillin-binding protein 6. Serine peptidase. MEROPS family S11 [K07258; EC 3.4.16.4]
  Tcr_0793: D-Ala-D-Ala carboxypeptidase 3 (S13) [K07259; EC 3.4.16.4, 3.4.21.-]
